YL32 (AGStecher/OMM12-Resource): pyruvate fermentation to ethanol III
Organism: Enterocloster clostridioformis
22 reactions and 10 genes.

1. Ethanol:NAD+ oxidoreductase, EC 1.1.1.1
   NAD + Ethanol <=> H+ + NADH + Acetaldehyde  (cytosol)
   Genes: QQR03842_1

2. acetaldehyde:NAD+ oxidoreductase (CoA-acetylating), EC 1.2.1.10
   NAD + CoA + Acetaldehyde <=> H+ + NADH + Acetyl-CoA  (cytosol)
   Genes: QQQ99531_1 or QQR00571_1 or QQR04193_1

3. pyruvate ferredoxin oxidoreductase, EC 1.2.7.1, 1.2.7.2
   H+ + CO2 + Acetyl-CoA + 2 Reducedferredoxin <=> Pyruvate + CoA + 2 Oxidizedferredoxin  (cytosol)

4. PDH2, EC 1.2.7.1, 1.2.7.2
   2 H+ + Pyruvate + FMN + CoA => CO2 + Acetyl-CoA + FMNH2  (cytosol)

5. 2-oxobutanoate:ferredoxin 2-oxidoreductase (CoA-propionylating), EC 1.2.7.1, 1.2.7.2
   CoA + 2-Oxobutyrate + 2 Oxidizedferredoxin => H+ + CO2 + Propionyl-CoA + 2 Reducedferredoxin  (cytosol)

6. Glycerol:NAD+ oxidoreductase, EC 1.1.1.1
   NAD + Glycerol <=> H+ + NADH + D-Glyceraldehyde  (cytosol)
   Genes: QQR02659_1 or QQR02731_1 or QQR02739_1 or QQR03842_1

7. butanal:NAD+ oxidoreductase (CoA-acylating), EC 1.2.1.57
   NAD + CoA + Butanal <=> H+ + NADH + Butyryl-CoA  (cytosol)
   Genes: QQQ99531_1 or QQR00571_1 or QQR03842_1 or QQR04193_1

8. Retinol:NAD+ oxidoreductase, EC 1.1.1.1
   NAD + Retinol <=> H+ + NADH + Retinal  (cytosol)
   Genes: QQR03842_1

9. Propane-1,3-diol:NAD+ 1-oxidoreductase, EC 1.1.1.1
   H+ + NADH + Propanal <=> NAD + Optal  (cytosol)
   Genes: QQQ99332_1 or QQR00277_1 or QQR02671_1 or QQR03842_1

10. Phenylethylalcohol:NAD+ oxidoreductase, EC 1.1.1.1
   NAD + 2-phenylethanol <=> H+ + NADH + alpha-Tolualdehyde  (cytosol)
   Genes: QQR03842_1

11. 4-Hydroxyphenylethanol:NAD+ oxidoreductase, EC 1.1.1.1
   NAD + Tyrosol <=> H+ + NADH + 4-Hydroxyphenylacetaldehyde  (cytosol)
   Genes: QQR03842_1

12. rxn03282, EC 1.1.1.1
   NAD + 5beta-Cholestane-3alpha,7alpha,26-triol <=> H+ + NADH + 3alpha,7alpha-Dihydroxy-5beta-cholestan-26-al  (cytosol)
   Genes: QQR03842_1

13. 3,4-Dihydroxyphenylethyleneglycol:NAD+ oxidoreductase, EC 1.1.1.1
   NAD + 3,4-Dihydroxyphenylethyleneglycol <=> H+ + NADH + 3,4-Dihydroxymandelaldehyde  (cytosol)
   Genes: QQR03842_1

14. 3-Methylbutanol:NAD(P) oxidoreductase, EC 1.1.1.1
   NAD + Isoamyl alcohol <=> H+ + NADH + 3-Methylbutanal  (cytosol)
   Genes: QQR03842_1

15. 1-hydroxymethylnaphthalene:NAD+ oxidoreductase, EC 1.1.1.1
   NAD + 1-Naphthalenemethanol <=> H+ + NADH + 1-Naphthaldehyde  (cytosol)
   Genes: QQR03842_1

16. (2-naphthyl)methanol:NAD+ oxidoreductase, EC 1.1.1.1
   NAD + (2-Naphthyl)methanol <=> H+ + NADH + 2-Naphthaldehyde  (cytosol)
   Genes: QQR03842_1

17. Trichloroethanol:NAD+ oxidoreductase, EC 1.1.1.1
   H+ + NADH + Chloral hydrate => H2O + NAD + Trichloroethanol  (cytosol)
   Genes: QQR03842_1

18. alcophosphamide:NAD+ oxidoreductase, EC 1.1.1.1
   H+ + NADH + Aldophosphamide <=> NAD + Alcophosphamide  (cytosol)
   Genes: QQR03842_1

19. 2-phenyl-1,3-propanediol monocarbamate:NAD+ oxidoreductase, EC 1.1.1.1
   NAD + 2-Phenyl-1,3-propanediol monocarbamate <=> H+ + NADH + 3-Carbamoyl-2-phenylpropionaldehyde  (cytosol)
   Genes: QQR03842_1

20. 4-hydroxy-5-phenyltetrahydro-1,3-oxazin-2-one:NAD+ oxidoreductase, EC 1.1.1.1
   NAD + 4-Hydroxy-5-phenyltetrahydro-1,3-oxazin-2-one <=> H+ + NADH + 5-Phenyl-1,3-oxazinane-2,4-dione  (cytosol)
   Genes: QQR03842_1

21. trans-3-Chloro-2-propene-1-ol:NAD+ oxidoreductase, EC 1.1.1.1
   NAD + trans-3-Chloro-2-propene-1-ol <=> H+ + NADH + 3-Chloroallyl aldehyde  (cytosol)
   Genes: QQR03842_1

22. cis-3-Chloro-2-propene-1-ol:NAD+ oxidoreductase, EC 1.1.1.1
   NAD + cis-3-Chloro-2-propene-1-ol <=> H+ + NADH + cis-3-Chloroallyl aldehyde  (cytosol)
   Genes: QQR03842_1

Genes: QQQ99531_1, QQR00571_1, QQR04193_1, QQR03842_1, QQR02659_1, QQR02731_1, QQR02739_1, QQQ99332_1, QQR00277_1, QQR02671_1